Oxidative Phosphorylation in Symbiobacterium thermophilum IAM 14863 IAM14863
Subsystem of EMBL GEMs Symbiobacterium thermophilum IAM 14863 IAM14863, a genome-scale metabolic model of Symbiobacterium thermophilum IAM 14863 IAM14863. It holds 14 reactions and 25 genes.
The model file names no subsystems; reactions are grouped by the subsystem or pathway that their identifiers have in BiGG, VMH, KEGG or MetaCyc, so a group may be only a fragment of its pathway.

1. Calcium transport via ABC system, EC 3.6.3.8
   ATP [cytosol] + H2O [cytosol] + Calcium [extracellular space] -> ADP [cytosol] + Calcium [cytosol] + H+ [cytosol] + Phosphate [cytosol]
   Genes: WP_011196735.1

2. Formate dehydrogenase (quinone-8: 2 protons), EC 1.2.2.1
   Formate [cytosol] + 3 H+ [cytosol] + Ubiquinone-8 [cytosol] -> CO2 [cytosol] + Ubiquinol-8 [cytosol] + 2 H+ [extracellular space]
   Genes: WP_011194244.1

3. Formate dehydrogenase (quinone-8) (periplasm)
   2 H+ [cytosol] + Ubiquinone-8 [cytosol] + Formate [periplasm] -> Ubiquinol-8 [cytosol] + CO2 [periplasm] + H+ [periplasm]
   Genes: (WP_011196327.1 and WP_043714336.1) or (WP_011197215.1 and WP_083765879.1) or (WP_011196327.1 and WP_011197215.1 and WP_043714336.1)

4. Formate dehydrogenase (quinone-8) (periplasm), EC 1.2.2.1
   2 H+ [cytosol] + Ubiquinone-8 [cytosol] + Formate [periplasm] -> CO2 [cytosol] + Ubiquinol-8 [cytosol] + H+ [periplasm]
   Genes: WP_011196327.1 and WP_011197215.1 and WP_043714336.1

5. Glycerol-3-phosphate dehydrogenase (ubiquinone-8)
   Glycerol 3-phosphate + Ubiquinone-8 -> Dihydroxyacetone phosphate + Ubiquinol-8  (cytosol)
   Genes: WP_050742058.1 or (WP_043713877.1 and WP_083766205.1)

6. Glycerol-3-phosphate dehydrogenase (demethylmenaquinone-8), EC 1.1.99.5
   2-Demethylmenaquinone 8 + Glycerol 3-phosphate -> 2-Demethylmenaquinol 8 + Dihydroxyacetone phosphate  (cytosol)
   Genes: WP_050742058.1 or (WP_043713877.1 and WP_083766205.1)

7. Glucose dehydrogenase (ubiquinone-8 as acceptor) (periplasm)
   Ubiquinone-8 [cytosol] + D-Glucose [periplasm] + H2O [periplasm] -> Ubiquinol-8 [cytosol] + D-Gluconate [periplasm] + H+ [periplasm]
   Genes: WP_011196136.1

8. L-Lactate dehydrogenase (ubiquinone), EC 1.1.2.3
   L-Lactate + Ubiquinone-8 -> Pyruvate + Ubiquinol-8  (cytosol)
   Genes: WP_011194229.1 and WP_011194230.1 and WP_050742028.1

9. Thioredoxin reductase (NADPH), EC 1.8.1.9
   H+ + NADPH + Oxidized thioredoxin -> NADP+ + Reduced thioredoxin  (cytosol)
   Genes: WP_011194683.1 or WP_011195204.1 or WP_011196675.1 or WP_011196989.1 or WP_043713442.1 or WP_043713836.1 or (WP_011194382.1 and WP_011195204.1) or (WP_011194683.1 and WP_011195204.1) or (WP_011195204.1 and WP_043714035.1)

10. Cytochrome oxidase bd (menaquinol-8: 2 protons) (periplasm)
   2 H+ [cytosol] + Menaquinol 8 [cytosol] + 0.5 O2 [cytosol] -> H2O [cytosol] + Menaquinone 8 [cytosol] + 2 H+ [periplasm]
   Genes: WP_011194776.1 and WP_011195557.1 and WP_043714782.1 and WP_083766106.1

11. Formate Dehydrogenase (menaquinone-8) (periplasm)
   2 H+ [cytosol] + Menaquinone 8 [cytosol] + Formate [periplasm] -> Menaquinol 8 [cytosol] + CO2 [periplasm] + H+ [periplasm]
   Genes: (WP_011197215.1 and WP_083765879.1) or (WP_011196327.1 and WP_011197215.1 and WP_043714336.1)

12. Formate Dehydrogenase (menaquinone-8) (periplasm), EC 1.2.2.1
   2 H+ [cytosol] + Menaquinone 8 [cytosol] + Formate [periplasm] -> CO2 [cytosol] + Menaquinol 8 [cytosol] + H+ [periplasm]
   Genes: WP_011196327.1 and WP_011197215.1 and WP_043714336.1

13. Glycerol-3-phosphate dehydrogenase (menaquinone-8)
   Glycerol 3-phosphate + Menaquinone 8 -> Dihydroxyacetone phosphate + Menaquinol 8  (cytosol)
   Genes: WP_050742058.1 or (WP_043713877.1 and WP_083766205.1)

14. L-Lactate dehydrogenase (menaquinone), EC 1.1.2.3
   L-Lactate + Menaquinone 8 -> Menaquinol 8 + Pyruvate  (cytosol)
   Genes: WP_011194229.1 and WP_011194230.1 and WP_050742028.1

Genes: WP_011196735.1, WP_011194776.1, WP_011195557.1, WP_043714782.1, WP_083766106.1, WP_011194244.1, WP_011196327.1, WP_043714336.1, WP_011197215.1, WP_083765879.1, WP_050742058.1, WP_043713877.1, WP_083766205.1, WP_011196136.1, WP_011194229.1, WP_011194230.1, WP_050742028.1, WP_011194683.1, WP_011195204.1, WP_011196675.1, WP_011196989.1, WP_043713442.1, WP_043713836.1, WP_011194382.1, WP_043714035.1